A KEGG organism pathway
Organism: Clostridium septicum (Prokaryotes > Bacteria > Clostridia > Clostridium)
Genes are placed on KEGG's reference pathway by orthology. The organism may not use every step.

## Reaction sequence 1 (genes listed for only part of it)
1. Oxaloacetate + Acetyl-CoA <=> Citrate. Reaction R00351. No gene is listed for this step.
2. Citrate <=> Isocitrate. Citrate <=> cis-Aconitate + H2O (R01325, EC 4.2.1.3). Catalysed by aconitate hydratase A / 2-methylisocitrate dehydratase: CP523_08380. Then: Isocitrate <=> cis-Aconitate + H2O (R01900, EC 4.2.1.3). Catalysed by aconitate hydratase A / 2-methylisocitrate dehydratase: CP523_08380. Alternatively: Citrate <=> Isocitrate (R01324, EC 4.2.1.3). Catalysed by aconitate hydratase A / 2-methylisocitrate dehydratase: CP523_08380.
3. Isocitrate => 2-Oxoglutarate. Isocitrate + NADP+ <=> Oxalosuccinate + NADPH + H+ (R01899, EC 1.1.1.42). Catalysed by isocitrate dehydrogenase: CP523_13680. Then: Oxalosuccinate <=> 2-Oxoglutarate + CO2 (R00268, EC 1.1.1.42). Catalysed by isocitrate dehydrogenase: CP523_13680. Alternatively: Isocitrate + NADP+ <=> 2-Oxoglutarate + CO2 + NADPH + H+ (R00267, EC 1.1.1.42). Catalysed by isocitrate dehydrogenase: CP523_13680.

## Further reactions
* Enzyme N6-(dihydrolipoyl)lysine <=> Enzyme N6-(lipoyl)lysine. Enzyme N6-(dihydrolipoyl)lysine + NAD+ <=> Enzyme N6-(lipoyl)lysine + NADH + H+ (R07618, EC 1.8.1.4). Catalysed by dihydrolipoyl dehydrogenase: lpdA (CP523_01595).
* Fumarate <=> (S)-Malate. (S)-Malate <=> Fumarate + H2O (R01082, EC 4.2.1.2). Catalysed by fumarate hydratase subunit alpha: CP523_09180; fumarate hydratase subunit beta: CP523_09185.
* Pyruvate <=> Acetyl-CoA. 2 Reduced ferredoxin + Acetyl-CoA + CO2 + 2 H+ <=> 2 Oxidized ferredoxin + Pyruvate + CoA (R01196, EC 1.2.7.1). Catalysed by pyruvate-ferredoxin/flavodoxin oxidoreductase: nifJ (CP523_02800).

This pathway is Citrate cycle (TCA cycle) - Clostridium septicum.
KEGG pathway csep00020
Class: Metabolism > Carbohydrate metabolism

## Modules complete in this genome
* Pyruvate oxidation, pyruvate => acetyl-CoA (M00307)
